One subsystem of 16bestgem Fucus serratus MALE, a genome-scale metabolic model of Fucus serratus: 3 reactions and 1 gene.

reaction | equation | compartment | EC | gene rule | PMID
3'-phospho-5'-adenylyl sulfate:[dermatan]-N-acetyl-D-galactosamine 4-sulfotransferase | dermatan-[core protein] + 3'-phosphoadenylyl-sulfate -> [dermatan sulfate] containing 4-O-sulfo-N-acetyl-D-galactosamine + adenosine 3',5'-bisphosphate + H+ | cytosol | - | F_serratus_M_contig129_2143_1 | -
RXN-22504 | 3'-phosphoadenylyl-sulfate + [dermatan-sulfate] containing 2-O-sulfo-α-L-iduronate -> H+ + dermatan sulfate containing 4-O-sulfo-N-acetyl-D-galactosamine and L-iduronate 2-O-sulfate + adenosine 3',5'-bisphosphate | cytosol | - | F_serratus_M_contig129_2143_1 | -
3'-phosphoadenylyl-sulfate:[dermatan]-4-O-sulfo-N-acetyl-D-galactosamine 6-O-sulfotransferase | dermatan sulfate containing 4-O-sulfo-N-acetyl-D-galactosamine and L-iduronate 2-O-sulfate + 3'-phosphoadenylyl-sulfate -> dermatan sulfate containing 4,6-di-O-sulfo-N-acetyl-D-galactosamine and L-iduronate 2-O-sulfate + adenosine 3',5'-bisphosphate + H+ | cytosol | - | F_serratus_M_contig129_2143_1 | -

Subsystem: dermatan sulfate biosynthesis